One subsystem of Gut microbiome atlas model msp_1823, a genome-scale metabolic model of unclassified Sutterella (metagenomic species pangenome msp_1823): 145 reactions.
The model file names no subsystems; reactions are grouped by the subsystem or pathway that their identifiers have in BiGG, VMH, KEGG or MetaCyc, so a group may be only a fragment of its pathway.

1. cytochrome-c peroxidase, EC 1.11.1.5
   2 Cytochrome c2+ [cytosol] + 2 H+ [extracellular] + H2O2 [extracellular] => 2 Cytochrome c3+ [cytosol] + 2 H2O [extracellular]

2. t_Cl
   Cl- [boundary] <=> Cl- [cytosol]

3. t_Sulfate
   Sulfate [boundary] <=> Sulfate [cytosol]

4. t_Cu2+
   Cu2+ [boundary] <=> Cu2+ [cytosol]

5. t_Mg
   Mg [boundary] <=> Mg [cytosol]

6. t_Ca2+
   Ca2+ [boundary] <=> Ca2+ [cytosol]

7. t_NH3
   NH3 [boundary] <=> NH3 [cytosol]

8. t_H2O
   H2O [boundary] <=> H2O [cytosol]

9. t_Biomass
   Biomass [boundary] <=> Biomass [cytosol]

10. t_Butyrate
   Butyrate [boundary] <=> Butyrate [cytosol]

11. t_D-Lactate
   D-Lactate [boundary] <=> D-Lactate [cytosol]

12. t_Formate
   Formate [boundary] <=> Formate [cytosol]

13. t_H2
   H2 [boundary] <=> H2 [cytosol]

14. t_Nitrite
   Nitrite [boundary] <=> Nitrite [cytosol]

15. t_Phosphate
   Phosphate [boundary] <=> Phosphate [cytosol]

16. t_Propionate
   Propionate [boundary] <=> Propionate [cytosol]

17. t_O2
   O2 [boundary] <=> O2 [cytosol]

18. t_D-Glucose
   D-Glucose [boundary] <=> D-Glucose [cytosol]

19. t_CO2
   CO2 [boundary] <=> CO2 [cytosol]

20. t_Acetate
   Acetate [boundary] <=> Acetate [cytosol]

21. t_Succinate
   Succinate [boundary] <=> Succinate [cytosol]

22. t_H2S
   H2S [boundary] <=> H2S [cytosol]

23. t_Fe2
   Fe2+ [boundary] <=> Fe2+ [cytosol]

24. t_fe3
   fe3 [boundary] <=> fe3 [cytosol]

25. t_Acetaldehyde
   Acetaldehyde [boundary] <=> Acetaldehyde [cytosol]

26. t_Adenosine
   Adenosine [boundary] <=> Adenosine [cytosol]

27. t_Allantoin
   Allantoin [boundary] <=> Allantoin [cytosol]

28. t_AMP
   AMP [boundary] <=> AMP [cytosol]

29. t_BIOT
   BIOT [boundary] <=> BIOT [cytosol]

30. t_Choline
   Choline [boundary] <=> Choline [cytosol]

31. t_Cytidine
   Cytidine [boundary] <=> Cytidine [cytosol]

32. t_Cytosine
   Cytosine [boundary] <=> Cytosine [cytosol]

33. t_DAlanine
   D-Alanine [boundary] <=> D-Alanine [cytosol]

34. t_Deoxyadenosine
   Deoxyadenosine [boundary] <=> Deoxyadenosine [cytosol]

35. t_Deoxyguanosine
   Deoxyguanosine [boundary] <=> Deoxyguanosine [cytosol]

36. t_Deoxyinosine
   Deoxyinosine [boundary] <=> Deoxyinosine [cytosol]

37. t_Deoxyuridine
   Deoxyuridine [boundary] <=> Deoxyuridine [cytosol]

38. t_DRibose
   D-Ribose [boundary] <=> D-Ribose [cytosol]

39. t_DSerine
   D-Serine [boundary] <=> D-Serine [cytosol]

40. t_GLUM
   GLUM [boundary] <=> GLUM [cytosol]

41. t_Glycerol
   Glycerol [boundary] <=> Glycerol [cytosol]

42. t_GSH
   GSH [boundary] <=> GSH [cytosol]

43. t_Guanine
   Guanine [boundary] <=> Guanine [cytosol]

44. t_H2S2O3
   H2S2O3 [boundary] <=> H2S2O3 [cytosol]

45. t_Heme
   Heme [boundary] <=> Heme [cytosol]

46. t_Homocysteine
   Homocysteine [boundary] <=> Homocysteine [cytosol]

47. t_HYXN
   HYXN [boundary] <=> HYXN [cytosol]

48. t_Inosine
   Inosine [boundary] <=> Inosine [cytosol]

49. t_LACT
   LACT [boundary] <=> LACT [cytosol]

50. t_LAlanine
   L-Alanine [boundary] <=> L-Alanine [cytosol]

51. t_LArabinose
   L-Arabinose [boundary] <=> L-Arabinose [cytosol]

52. t_LArginine
   L-Arginine [boundary] <=> L-Arginine [cytosol]

53. t_LAsparagine
   L-Asparagine [boundary] <=> L-Asparagine [cytosol]

54. t_LAspartate
   L-Aspartate [boundary] <=> L-Aspartate [cytosol]

55. t_LCysteine
   L-Cysteine [boundary] <=> L-Cysteine [cytosol]

56. t_LGlutamate
   L-Glutamate [boundary] <=> L-Glutamate [cytosol]

57. t_LGlutamine
   L-Glutamine [boundary] <=> L-Glutamine [cytosol]

58. t_LHistidine
   L-Histidine [boundary] <=> L-Histidine [cytosol]

59. t_LInositol
   L-Inositol [boundary] <=> L-Inositol [cytosol]

60. t_LIsoleucine
   L-Isoleucine [boundary] <=> L-Isoleucine [cytosol]

61. t_LLeucine
   L-Leucine [boundary] <=> L-Leucine [cytosol]

62. t_LLysine
   L-Lysine [boundary] <=> L-Lysine [cytosol]

63. t_LMethionine
   L-Methionine [boundary] <=> L-Methionine [cytosol]

64. t_LPhenylalanine
   L-Phenylalanine [boundary] <=> L-Phenylalanine [cytosol]

65. t_LThreonine
   L-Threonine [boundary] <=> L-Threonine [cytosol]

66. t_LTryptophan
   L-Tryptophan [boundary] <=> L-Tryptophan [cytosol]

67. t_LTyrosine
   L-Tyrosine [boundary] <=> L-Tyrosine [cytosol]

68. t_LValine
   L-Valine [boundary] <=> L-Valine [cytosol]

69. t_Niacin
   Niacin [boundary] <=> Niacin [cytosol]

70. t_Ornithine
   Ornithine [boundary] <=> Ornithine [cytosol]

71. t_PPi
   PPi [boundary] <=> PPi [cytosol]

72. t_Pyridoxol
   Pyridoxol [boundary] <=> Pyridoxol [cytosol]

73. t_XAN
   XAN [boundary] <=> XAN [cytosol]

74. t_5Deoxyadenosine
   5'-Deoxyadenosine [boundary] <=> 5'-Deoxyadenosine [cytosol]

75. t_Acetoacetate
   Acetoacetate [boundary] <=> Acetoacetate [cytosol]

76. t_Carnosine
   Carnosine [boundary] <=> Carnosine [cytosol]

77. t_Citrate
   Citrate [boundary] <=> Citrate [cytosol]

78. t_CysGly
   Cys-Gly [boundary] <=> Cys-Gly [cytosol]

79. t_Dulcose
   Dulcose [boundary] <=> Dulcose [cytosol]

80. t_Glycine
   Glycine [boundary] <=> Glycine [cytosol]

81. t_Glycolaldehyde
   Glycolaldehyde [boundary] <=> Glycolaldehyde [cytosol]

82. t_LProline
   L-Proline [boundary] <=> L-Proline [cytosol]

83. t_NAcetylDglucosamine
   N-Acetyl-D-glucosamine [boundary] <=> N-Acetyl-D-glucosamine [cytosol]

84. t_PM
   PM [boundary] <=> PM [cytosol]

85. t_Putrescine
   Putrescine [boundary] <=> Putrescine [cytosol]

86. t_Pyridoxal
   Pyridoxal [boundary] <=> Pyridoxal [cytosol]

87. t_Riboflavin
   Riboflavin [boundary] <=> Riboflavin [cytosol]

88. t_Spermidine
   Spermidine [boundary] <=> Spermidine [cytosol]

89. t_Taurine
   Taurine [boundary] <=> Taurine [cytosol]

90. t_Thiamin
   Thiamin [boundary] <=> Thiamin [cytosol]

91. t_Thymidine
   Thymidine [boundary] <=> Thymidine [cytosol]

92. t_Thyminose
   Thyminose [boundary] <=> Thyminose [cytosol]

93. t_Uracil
   Uracil [boundary] <=> Uracil [cytosol]

94. t_Uridine
   Uridine [boundary] <=> Uridine [cytosol]

95. t_Mn2+
   Mn2+ [boundary] <=> Mn2+ [cytosol]

96. t_Fumarate
   Fumarate [boundary] <=> Fumarate [cytosol]

97. t_Oxidized glutathione
   Oxidized glutathione [boundary] <=> Oxidized glutathione [cytosol]

98. t_Adenine
   Adenine [boundary] <=> Adenine [cytosol]

99. t_Nicotinamide
   Nicotinamide [boundary] <=> Nicotinamide [cytosol]

100. t_4-Hydroxybenzoate
   4-Hydroxybenzoate [boundary] <=> 4-Hydroxybenzoate [cytosol]

101. t_Co2+
   Co2+ [boundary] <=> Co2+ [cytosol]

102. t_D-Glutamate
   D-Glutamate [boundary] <=> D-Glutamate [cytosol]

103. t_Nitrate
   Nitrate [boundary] <=> Nitrate [cytosol]

104. t_Chorismate
   Chorismate [boundary] <=> Chorismate [cytosol]

105. t_Folate
   Folate [boundary] <=> Folate [cytosol]

106. t_Siroheme
   Siroheme [boundary] <=> Siroheme [cytosol]

107. t_Selenate
   Selenate [boundary] <=> Selenate [cytosol]

108. t_Menaquinone 7
   Menaquinone 7 [boundary] <=> Menaquinone 7 [cytosol]

109. NADH dehydrogenase (menaquinone-7 & 4 protons), EC 1.6.5.3
   NADH [cytosol] + 5 H+ [cytosol] + Menaquinone 7 [cytosol] => NAD [cytosol] + mql7 [cytosol] + 4 H+ [extracellularC]

110. Nitrite Reductase, EC 1.7.2.2
   3 mql7 [cytosol] + 2 H+ [extracellular] + Nitrite [extracellular] => 3 Menaquinone 7 [cytosol] + NH3 [extracellular] + 2 H2O [extracellular]

111. NADH dehydrogenase (Menaquinone 7 & 2 protons)
   NADH [cytosol] + 3 H+ [cytosol] + Menaquinone 7 [cytosol] => NAD [cytosol] + mql7 [cytosol] + 2 H+ [extracellularC]

112. t_2-Demethylmenaquinone 8
   2-Demethylmenaquinone 8 [boundary] <=> 2-Demethylmenaquinone 8 [cytosol]

113. NADH dehydrogenase (demethylmenaquinone-8 & 3 protons) (periplasm), EC 1.6.5.3
   NADH [cytosol] + 2-Demethylmenaquinone 8 [cytosol] + H+ [extracellularC] => NAD [cytosol] + 2-Demethylmenaquinol 8 [cytosol]

114. NADH dehydrogenase (demethylmenaquinone-8 & 2.8 protons), EC 1.6.5.3
   NADH [cytosol] + 3.8 H+ [cytosol] + 2-Demethylmenaquinone 8 [cytosol] => NAD [cytosol] + 2-Demethylmenaquinol 8 [cytosol] + 2.8 H+ [extracellularC]

115. t_Menaquinone 8
   Menaquinone 8 [boundary] <=> Menaquinone 8 [cytosol]

116. NADH dehydrogenase (menaquinone-8 & 3 protons) (periplasm), EC 1.6.5.3
   NADH [cytosol] + 4 H+ [cytosol] + Menaquinone 8 [cytosol] => NAD [cytosol] + Menaquinol 8 [cytosol] + 3 H+ [extracellularC]

117. NADH dehydrogenase (menaquinone-8 & 2 protons), EC 1.6.5.3
   NADH [cytosol] + 3 H+ [cytosol] + Menaquinone 8 [cytosol] => NAD [cytosol] + Menaquinol 8 [cytosol] + 2 H+ [extracellularC]

118. t_Ubiquinone-8
   Ubiquinone-8 [boundary] <=> Ubiquinone-8 [cytosol]

119. t_2-Oxobutyrate
   2-Oxobutyrate [boundary] <=> 2-Oxobutyrate [cytosol]

120. t_3MOP
   3MOP [boundary] <=> 3MOP [cytosol]

121. t_ABEE
   ABEE [boundary] <=> ABEE [cytosol]

122. t_Glycerol-3-phosphate
   Glycerol-3-phosphate [boundary] <=> Glycerol-3-phosphate [cytosol]

123. t_H+
   H+ [boundary] <=> H+ [cytosol]

124. t_indol
   indol [boundary] <=> indol [cytosol]

125. t_Nicotinamide ribonucleotide
   Nicotinamide ribonucleotide [boundary] <=> Nicotinamide ribonucleotide [cytosol]

126. t_PAN
   PAN [boundary] <=> PAN [cytosol]

127. t_Pyridoxal phosphate
   Pyridoxal phosphate [boundary] <=> Pyridoxal phosphate [cytosol]

128. t_Zn2+
   Zn2+ [boundary] <=> Zn2+ [cytosol]

129. t_1,2-Diacyl-sn-glycerol dioctadecanoyl
   1,2-Diacyl-sn-glycerol dioctadecanoyl [boundary] <=> 1,2-Diacyl-sn-glycerol dioctadecanoyl [cytosol]

130. t_meso-2,6-Diaminopimelate
   meso-2,6-Diaminopimelate [boundary] <=> meso-2,6-Diaminopimelate [cytosol]

131. t_L-Serine
   L-Serine [boundary] <=> L-Serine [cytosol]

132. t_Cholesterol
   Cholesterol [boundary] <=> Cholesterol [cytosol]

133. t_beta D-Galactose
   beta D-Galactose [boundary] <=> beta D-Galactose [cytosol]

134. t_Arabinan
   Arabinan [boundary] <=> Arabinan [cytosol]

135. t_octanoate
   octanoate [boundary] <=> octanoate [cytosol]

136. t_Isovaleric_acid
   Isovaleric acid [boundary] <=> Isovaleric acid [cytosol]

137. t_H2O2
   H2O2 [boundary] <=> H2O2 [cytosol]

138. t_Nitric_oxide
   NO [boundary] <=> NO [cytosol]

139. NADH dehydrogenase (ubiquinone-8 & 3 protons) (periplasm), EC 1.6.5.3
   NADH [cytosol] + 4 H+ [cytosol] + Ubiquinone-8 [cytosol] => NAD [cytosol] + Ubiquinol-8 [cytosol] + 3 H+ [extracellularC]

140. NADH:ubiquinone oxidoreductase, EC 1.6.5.3, 1.6.99.3
   QH2 [cytosol] => Q [cytosol] + 2 H+ [extracellularC]

141. NADH dehydrogenase (ubiquinone-8 & 4 protons), EC 1.6.5.3
   NADH [cytosol] + 5 H+ [cytosol] + Ubiquinone-8 [cytosol] => NAD [cytosol] + Ubiquinol-8 [cytosol] + 4 H+ [extracellularC]

142. NADH dehydrogenase (ubiquinone-8 & 3.5 protons), EC 1.6.5.3
   NADH [cytosol] + 4.5 H+ [cytosol] + Ubiquinone-8 [cytosol] => NAD [cytosol] + Ubiquinol-8 [cytosol] + 3.5 H+ [extracellularC]

143. t_Sulfite
   Sulfite [boundary] <=> Sulfite [cytosol]

144. Nitrite Reductase, EC 1.7.2.2
   3 methymenaquinol 7 [cytosol] + 2 H+ [extracellular] + Nitrite [extracellular] => 3 methylmenaquinone 7 [cytosol] + NH3 [extracellular] + 2 H2O [extracellular]

145. NADH dehydrogenase (methylmenaquinone-7 & 4 protons), EC 1.6.5.3
   NADH [cytosol] + 5 H+ [cytosol] + methylmenaquinone 7 [cytosol] => NAD [cytosol] + methymenaquinol 7 [cytosol] + 4 H+ [extracellularC]

Subsystem: Transport